Organism: Turicimonas muris YL45, genome GCF_016696765.1 (Betaproteobacteria); 2 of 8 orthologous groups of one pathway present.

- dxs, Deoxyxylulose-5-phosphate synthase (COG1154; EC 2.2.1.7): I5Q81_RS01445 (WP_066592768.1, 621 aa)
  D-glyceraldehyde 3-phosphate + pyruvate + H(+) = 1-deoxy-D-xylulose 5-phosphate + CO2
- pdxK, Pyridoxal/pyridoxine/pyridoxamine kinase (COG2240; EC 2.7.1.35): I5Q81_RS04065 (WP_066595863.1, 299 aa)
  pyridoxal + ATP = pyridoxal 5'-phosphate + ADP + H(+)
Not found in this genome: PdxB (COG1052), pdxA (COG1995), pdxJ (COG0854), pdxH (COG0259), SNZ1 (COG0214), SNZ2 (COG0311)

Pathway or system: Pyridoxal phosphate biosynthesis.
